Membrane Lipid Metabolism in Tatumella saanichensis NML 06 3099
Subsystem of EMBL GEMs Tatumella saanichensis NML 06 3099, a genome-scale metabolic model of Tatumella saanichensis NML 06 3099. It holds 28 reactions and 23 genes.
The model file names no subsystems; reactions are grouped by the subsystem or pathway that their identifiers have in BiGG, VMH, KEGG or MetaCyc, so a group may be only a fragment of its pathway.

1. Acetyl-CoA C-acyltransferase (decanoyl-CoA) (r) (ACACT5r), EC 2.3.1.9
   3-Oxododecanoyl-CoA + CoA -> Acetyl-CoA + Decanoyl-CoA (n-C10:0CoA)  (cytosol)
   Genes: WP_029685464.1

2. Acetyl-CoA C-acetyltransferase (ACACT1r), EC 2.3.1.9
   2 Acetyl-CoA <-> Acetoacetyl-CoA + CoA  (cytosol)
   Genes: WP_029685464.1

3. Acetyl-CoA C-acyltransferase (butanoyl-CoA) (r) (ACACT2r), EC 2.3.1.9
   Acetyl-CoA + Butanoyl-CoA <-> 3-Oxohexanoyl-CoA + CoA  (cytosol)
   Genes: WP_029685464.1

4. Acetyl-CoA C-acyltransferase (hexanoyl-CoA) (r) (ACACT3r), EC 2.3.1.9
   Acetyl-CoA + Hexanoyl-CoA (n-C6:0CoA) <-> 3-Oxooctanoyl-CoA + CoA  (cytosol)
   Genes: WP_029685464.1

5. Acetyl-CoA C-acyltransferase (octanoyl-CoA) (r) (ACACT4r), EC 2.3.1.9
   Acetyl-CoA + Octanoyl-CoA (n-C8:0CoA) <-> 3-Oxodecanoyl-CoA + CoA  (cytosol)
   Genes: WP_029685464.1

6. Acetyl-CoA C-acyltransferase (dodecanoyl-CoA) (r) (ACACT6r), EC 2.3.1.9
   Acetyl-CoA + Dodecanoyl-CoA (n-C12:0CoA) <-> 3-Oxotetradecanoyl-CoA + CoA  (cytosol)
   Genes: WP_029685464.1

7. Acetyl-CoA C-acyltransferase (tetradecanoyl-CoA) (r) (ACACT7r), EC 2.3.1.9
   Acetyl-CoA + Tetradecanoyl-CoA (n-C14:0CoA) <-> 3-Oxohexadecanoyl-CoA + CoA  (cytosol)
   Genes: WP_029685464.1

8. Acetyl-CoA carboxylase (ACCOAC), EC 6.4.1.2
   Acetyl-CoA + ATP + Bicarbonate -> ADP + H+ + Malonyl-CoA + Phosphate  (cytosol)
   Genes: WP_029685220.1 and WP_029686257.1 and WP_029686258.1 and WP_029687429.1

9. Malonyl-CoA-ACP transacylase (MCOATA), EC 2.3.1.86
   Acyl carrier protein + Malonyl-CoA <-> CoA + Malonyl-[acyl-carrier protein]  (cytosol)
   Genes: WP_029685984.1 or (WP_025901771.1 and WP_029685984.1)

10. Fatty acid biosynthesis (n-C12:0) (C120SN)
   Acetoacetyl-ACP + 14 H+ + 4 Malonyl-[acyl-carrier protein] + 10 NADPH -> 4 Acyl carrier protein + 4 CO2 + Dodecanoyl-ACP (n-C12:0ACP) + 5 H2O + 10 NADP+  (cytosol)
   Genes: (WP_029684980.1 and WP_029685531.1 and WP_029685982.1 and WP_029685983.1) or (WP_029684980.1 and WP_029685531.1 and WP_029685983.1 and WP_029687418.1) or (WP_029685215.1 and WP_029685531.1 and WP_029685982.1 and WP_029685983.1) or (WP_029685215.1 and WP_029685531.1 and WP_029685983.1 and WP_029687418.1)

11. Acetyl-CoA ACP transacylase (ACOATA), EC 2.3.1.86
   Acyl carrier protein + Acetyl-CoA <-> Acetyl-ACP + CoA  (cytosol)
   Genes: WP_029685985.1 or (WP_025901771.1 and WP_029685985.1)

12. Beta-ketoacyl-ACP synthase (KAS14), EC 2.3.1.86
   Acetyl-ACP + H+ + Malonyl-[acyl-carrier protein] -> Acyl carrier protein + Acetoacetyl-ACP + CO2  (cytosol)
   Genes: WP_029685982.1 or WP_029687418.1

13. Fatty acid biosynthesis (n-C14:0) (C140SN)
   Acetoacetyl-ACP + 17 H+ + 5 Malonyl-[acyl-carrier protein] + 12 NADPH -> 5 Acyl carrier protein + 5 CO2 + 6 H2O + Myristoyl-ACP (n-C14:0ACP) + 12 NADP+  (cytosol)
   Genes: (WP_029684980.1 and WP_029685531.1 and WP_029685982.1 and WP_029685983.1) or (WP_029684980.1 and WP_029685531.1 and WP_029685983.1 and WP_029687418.1) or (WP_029685215.1 and WP_029685531.1 and WP_029685982.1 and WP_029685983.1) or (WP_029685215.1 and WP_029685531.1 and WP_029685983.1 and WP_029687418.1)

14. Phosphatidic acid synthase (Ecoli) (PASYN_EC)
   Glycerol 3-phosphate + 0.14 Cis-hexadec-9-enoyl-[acyl-carrier protein] (n-C16:1) + 0.04 Myristoyl-ACP (n-C14:0ACP) + Cis-octadec-11-enoyl-[acyl-carrier protein] (n-C18:1) + 0.72 Palmitoyl-ACP (n-C16:0ACP) + 0.1 Cis-tetradec-7-enoyl-[acyl-carrier protein] (n-C14:1) -> 2 Acyl carrier protein + 0.02 Phosphatidate (E.coli)  (cytosol)
   Genes: WP_029684274.1 and WP_029686455.1

15. CDP-Diacylglycerol synthetase (Ecoli) (DASYN_EC)
   CTP + H+ + 0.02 Phosphatidate (E.coli) <-> Diphosphate + 0.02 CDPdiacylglycerol (E coli)  (cytosol)
   Genes: WP_029685208.1

16. CDP-Diacylglycerol pyrophostatase (Ecoli) (CDAPPA_EC)
   H2O + 0.02 CDPdiacylglycerol (E coli) -> CMP + 2 H+ + 0.02 Phosphatidate (E.coli)  (cytosol)
   Genes: WP_029685075.1

17. Phosphatidylglycerol synthase (Ecoli) (PGSA_EC)
   Glycerol 3-phosphate + 0.02 CDPdiacylglycerol (E coli) <-> CMP + H+ + 0.02 Phosphatidylglycerophosphate (Ecoli)  (cytosol)
   Genes: WP_029684958.1

18. Phosphatidylglycerol phosphate phosphatase (Ecoli) (PGPP_EC), EC 3.1.3.27
   H2O + 0.02 Phosphatidylglycerophosphate (Ecoli) -> Phosphate + 0.02 Phosphatidylglycerol (Ecoli)  (cytosol)
   Genes: WP_029686921.1 or WP_051150840.1

19. Phosphatidylserine syntase (Ecoli) (PSSA_EC)
   L-Serine + 0.02 CDPdiacylglycerol (E coli) <-> CMP + H+ + 0.02 Phosphatidylserine (Ecoli)  (cytosol)
   Genes: WP_029687208.1

20. Phosphatidylserine decarboxylase (Ecoli) (PSD_EC), EC 4.1.1.65
   H+ + 0.02 Phosphatidylserine (Ecoli) -> CO2 + 0.02 Phosphatidylethanolamine (ecoli)  (cytosol)
   Genes: WP_051150916.1

21. Fatty acid biosynthesis (n-C14:1) (C141SN)
   Acetoacetyl-ACP + 16 H+ + 5 Malonyl-[acyl-carrier protein] + 11 NADPH -> 5 Acyl carrier protein + 5 CO2 + 6 H2O + 11 NADP+ + Cis-tetradec-7-enoyl-[acyl-carrier protein] (n-C14:1)  (cytosol)
   Genes: WP_029684980.1 and WP_029685215.1 and WP_029685531.1 and WP_029685983.1 and WP_029687418.1

22. Fatty acid biosynthesis (n-C16:0) (C160SN)
   Acetoacetyl-ACP + 20 H+ + 6 Malonyl-[acyl-carrier protein] + 14 NADPH -> 6 Acyl carrier protein + 6 CO2 + 7 H2O + 14 NADP+ + Palmitoyl-ACP (n-C16:0ACP)  (cytosol)
   Genes: (WP_029684980.1 and WP_029685531.1 and WP_029685982.1 and WP_029685983.1) or (WP_029684980.1 and WP_029685531.1 and WP_029685983.1 and WP_029687418.1) or (WP_029685215.1 and WP_029685531.1 and WP_029685982.1 and WP_029685983.1) or (WP_029685215.1 and WP_029685531.1 and WP_029685983.1 and WP_029687418.1)

23. Fatty acid biosynthesis (n-C16:1) (C161SN)
   Acetoacetyl-ACP + 19 H+ + 6 Malonyl-[acyl-carrier protein] + 13 NADPH -> 6 Acyl carrier protein + 6 CO2 + 7 H2O + Cis-hexadec-9-enoyl-[acyl-carrier protein] (n-C16:1) + 13 NADP+  (cytosol)
   Genes: WP_029684980.1 and WP_029685215.1 and WP_029685531.1 and WP_029685983.1 and WP_029687418.1

24. Fatty acid biosynthesis (n-C18:1) (C181SN)
   Acetoacetyl-ACP + 22 H+ + 7 Malonyl-[acyl-carrier protein] + 15 NADPH -> 7 Acyl carrier protein + 7 CO2 + 8 H2O + 15 NADP+ + Cis-octadec-11-enoyl-[acyl-carrier protein] (n-C18:1)  (cytosol)
   Genes: WP_029684980.1 and WP_029685215.1 and WP_029685531.1 and WP_029685982.1 and WP_029685983.1 and WP_029687418.1

25. 3-hydroxy-myristoyl-ACP synthesis (KAS16)
   Dodecanoyl-ACP (n-C12:0ACP) + 2 H+ + Malonyl-[acyl-carrier protein] + NADPH -> (R)-3-Hydroxytetradecanoyl-[acyl-carrier protein] + Acyl carrier protein + CO2 + NADP+  (cytosol)
   Genes: (WP_029685982.1 and WP_029685983.1) or (WP_029685983.1 and WP_029687418.1)

26. Beta-ketoacyl-ACP synthase (2) (KAS15), EC 2.3.1.180
   Acetyl-CoA + H+ + Malonyl-[acyl-carrier protein] -> Acetoacetyl-ACP + CO2 + CoA  (cytosol)
   Genes: WP_029685985.1

27. Malonyl-ACP decarboxylase (MACPD), EC 4.1.1.87
   H+ + Malonyl-[acyl-carrier protein] -> Acetyl-ACP + CO2  (cytosol)
   Genes: WP_029687418.1

28. Acyl-CoA dehydrogenase (hexanoyl-CoA) (ACOAD2f), EC 1.3.99.3
   FAD + Hexanoyl-CoA (n-C6:0CoA) <-> FADH2 + Trans-Hex-2-enoyl-CoA  (cytosol)